Organism: Calamus simplicifolius
Source: MapMan bin assignment (PLAZA 5.0)

Genes assigned to this bin (1):
- CALSI_Maker00032395

MapMan bin: RNA processing > RNA modification > acetylation > tRNA/rRNA cytidine acetyltransferase
Identifier: 16.5.9.1
Parent bin: RNA processing > RNA modification > acetylation
